Organism: Adlercreutzia rubneri. Proteins placed by automatic annotation (unreviewed entries).

Sub-pathway: (4-hydroxyphenyl)pyruvate from prephenate (NAD(+) route)
Step 1 of 1: prephenate dehydrogenase (EC 1.3.1.12). Genes: GO707_08855 (A0A7K1T6R6)
  prephenate + NAD(+) = 3-(4-hydroxyphenyl)pyruvate + CO2 + NADH [RHEA:13869]

Pathway: L-tyrosine biosynthesis (amino-acid biosynthesis) in Adlercreutzia rubneri.
